A KEGG organism pathway
Organism: Monomorium pharaonis (pharaoh ant) (Eukaryotes > Animals > Insects > Hymenoptera)
Genes are placed on KEGG's reference pathway by orthology. The organism may not use every step.

[Reactions]
Dolichyl phosphate D-mannose + [Protein]-L-serine => (Man)1 (Ser/Thr)1. Dolichyl phosphate D-mannose + [Protein]-L-serine <=> Dolichyl phosphate + G13027 (R07620, EC 2.4.1.109). Catalysed by dolichyl-phosphate-mannose-protein mannosyltransferase: twisted (105828655), rt (105839678).
(GalNAc)1 (GlcNAc)1 (Man)1 (Rib-ol)1 (P)2 (Ser/Thr)1 => (GalNAc)1 (GlcNAc)1 (Man)1 (Rib-ol)2 (P)3 (Ser/Thr)1. G13093 + CDP-ribitol <=> G13094 + CMP (R12295, EC 2.7.8.-). Catalysed by fukutin-related protein: 105836945.
(GalNAc)1 (GlcNAc)1 (Man)1 (Rib-ol)2 (Xyl)1 (P)3 (Ser/Thr)1 => (GalNAc)1 (GlcA)1 (GlcNAc)1 (Man)1 (Rib-ol)2 (Xyl)1 (P)3 (Ser/Thr)1. G13095 + UDP-D-glucuronate <=> G13096 + UDP (R12296, EC 2.4.1.-). Catalysed by beta-1,4-glucuronyltransferase 1: 105829643, 105830447, 105834417.
(GalNAc)1 (GlcA)1 (GlcNAc)1 (Man)1 (Rib-ol)2 (Xyl)1 (P)3 (Ser/Thr)1 => (GalNAc)1 (GlcA)1 (GlcNAc)1 (Man)1 (Rib-ol)2 (Xyl)2 (P)3 (Ser/Thr)1. G13096 + UDP-D-xylose <=> G13097 + UDP (R12297, EC 2.4.2.-). Catalysed by glycosyltransferase-like protein LARGE: 105837446.
(GalNAc)1 (GlcA)1 (GlcNAc)1 (Man)1 (Rib-ol)2 (Xyl)2 (P)3 (Ser/Thr)1 => (GalNAc)1 (GlcA)2 (GlcNAc)1 (Man)1 (Rib-ol)2 (Xyl)2 (P)3 (Ser/Thr)1. G13097 + UDP-D-glucuronate <=> G13098 + UDP (R12298, EC 2.4.1.-). Catalysed by glycosyltransferase-like protein LARGE: 105837446.

This pathway is Mannose type O-glycan biosynthesis - Monomorium pharaonis (pharaoh ant).
KEGG pathway mpha00515
Class: Metabolism > Glycan biosynthesis and metabolism
